A KEGG organism pathway
Organism: Staphylococcus carnosus subsp. carnosus (Prokaryotes > Bacteria > Bacilli > Staphylococcus)
The steps and any description are KEGG's general ones. This genome's genes are matched to them by orthology.

Reaction sequence 1
1) D-Galactose <=> alpha-D-Galactose (R10619, EC 5.1.3.3). Catalysed by aldose 1-epimerase: SCA_1834.
2) alpha-D-Galactose => alpha-D-Galactose 1-phosphate. ATP + alpha-D-Galactose <=> ADP + alpha-D-Galactose 1-phosphate (R01092, EC 2.7.1.6). Catalysed by galactokinase: galK (SCA_1771).
3) alpha-D-Galactose 1-phosphate + UDP-glucose <=> UDP-alpha-D-galactose + D-Glucose 1-phosphate. UDP-glucose + alpha-D-Galactose 1-phosphate <=> D-Glucose 1-phosphate + UDP-alpha-D-galactose (R00955, EC 2.7.7.12). Catalysed by UDPglucose--hexose-1-phosphate uridylyltransferase: galT (SCA_1769).
4) UDP-alpha-D-galactose <=> UDP-glucose. UDP-glucose <=> UDP-alpha-D-galactose (R00291, EC 5.1.3.2). Catalysed by UDP-glucose 4-epimerase: SCA_2065, galE (SCA_1770), SCA_2099, SCA_2158.

Further reactions
* D-Tagatose 6-phosphate <=> D-Tagatose 1,6-bisphosphate. D-Tagatose 6-phosphate + ATP <=> D-Tagatose 1,6-bisphosphate + ADP (R03236, EC 2.7.1.11, 2.7.1.144). Catalysed by 6-phosphofructokinase 1: pfk (SCA_1304); tagatose 6-phosphate kinase: lacC (SCA_0673).
* D-Tagatose 1,6-bisphosphate <=> Glycerone phosphate + D-Glyceraldehyde 3-phosphate (R01069, EC 4.1.2.40). Catalysed by tagatose 1,6-diphosphate aldolase: lacD (SCA_0672).
* D-Tagatose 6-phosphate <=> D-Tagatose 1,6-bisphosphate. CTP + D-Tagatose 6-phosphate <=> CDP + D-Tagatose 1,6-bisphosphate (R03237, EC 2.7.1.11). Catalysed by 6-phosphofructokinase 1: pfk.
* D-Tagatose 6-phosphate <=> D-Tagatose 1,6-bisphosphate. UTP + D-Tagatose 6-phosphate <=> UDP + D-Tagatose 1,6-bisphosphate (R03238, EC 2.7.1.11). Catalysed by 6-phosphofructokinase 1: pfk.
* D-Tagatose 6-phosphate <=> D-Tagatose 1,6-bisphosphate. ITP + D-Tagatose 6-phosphate <=> IDP + D-Tagatose 1,6-bisphosphate (R03239, EC 2.7.1.11). Catalysed by 6-phosphofructokinase 1: pfk.
* Lactose => alpha-D-Glucose + D-Galactose. Lactose + H2O <=> alpha-D-Glucose + D-Galactose (R01678, EC 3.2.1.23). Catalysed by beta-galactosidase: lacH (SCA_1965).
* alpha-D-Glucose <=> alpha-D-Glucose 6-phosphate. ATP + alpha-D-Glucose <=> ADP + alpha-D-Glucose 6-phosphate (R01786, EC 2.7.1.2). Catalysed by glucokinase: glcA (SCA_1169).
* Lactose => Lactose 6'-phosphate. Protein N(pi)-phospho-L-histidine + Lactose <=> Protein histidine + Lactose 6'-phosphate (R04393, EC 2.7.1.207). Catalysed by lactose PTS system EIIA component: lacF (SCA_0667); lactose PTS system EIICB component: lacE (SCA_0668).
* Lactose 6'-phosphate => D-Galactose 6-phosphate. Lactose 6'-phosphate + H2O <=> beta-D-Glucose + D-Galactose 6-phosphate (R03256, EC 3.2.1.85). Catalysed by 6-phospho-beta-galactosidase: lacG (SCA_0669).
* D-Galactose 6-phosphate <=> D-Tagatose 6-phosphate (R03240, EC 5.3.1.26). Catalysed by galactose-6-phosphate isomerase: lacA (SCA_0675), lacB (SCA_0674).
* Galactan => D-Galactose. Galactan + H2O <=> D-Galactose + Galactan (R01105, EC 3.2.1.23). Catalysed by beta-galactosidase: lacH.
* Sucrose => D-Glucose + D-Fructose. Sucrose + H2O <=> D-Fructose + D-Glucose (R00801, EC 3.2.1.26). Catalysed by beta-fructofuranosidase: scrB (SCA_1550).
* Raffinose => Melibiose. Raffinose + H2O <=> Melibiose + D-Fructose (R02410, EC 3.2.1.26). Catalysed by beta-fructofuranosidase: scrB.
* Stachyose => D-Gal alpha 1->6D-Gal alpha 1->6D-Glucose. Stachyose + H2O <=> D-Gal alpha 1->6D-Gal alpha 1->6D-Glucose + D-Fructose (R03635, EC 3.2.1.26). Catalysed by beta-fructofuranosidase: scrB.
* D-Glucose 1-phosphate <=> UDP-glucose. UTP + D-Glucose 1-phosphate <=> Diphosphate + UDP-glucose (R00289, EC 2.7.7.9). Catalysed by UTP--glucose-1-phosphate uridylyltransferase: gtaB (SCA_2025), SCA_2180, SCA_2179.
* D-Glucose 1-phosphate <=> alpha-D-Glucose 6-phosphate (R00959, EC 5.4.2.2). Catalysed by phosphoglucomutase: SCA_0664.

Name of this pathway: Galactose metabolism - Staphylococcus carnosus subsp. carnosus
KEGG pathway sca00052
Class: Metabolism > Carbohydrate metabolism

Modules complete in this genome
* Galactose degradation, Leloir pathway, galactose => alpha-D-glucose-1P (M00632)
* UDP-Gal biosynthesis, Gal => UDP-Gal (M00554)
